Organism: Neoasaia chiangmaiensis. Proteins placed by automatic annotation (unreviewed entries).

Sub-pathway: GMP from guanine
Step 1 of 1: hypoxanthine phosphoribosyltransferase (EC 2.4.2.8); xanthine phosphoribosyltransferase (EC 2.4.2.22). Genes: gpt (A0U93_10110, A0A1U9KQV3)
  GMP + diphosphate = guanine + 5-phospho-alpha-D-ribose 1-diphosphate [RHEA:25424]
  IMP + diphosphate = hypoxanthine + 5-phospho-alpha-D-ribose 1-diphosphate [RHEA:17973]
  XMP + diphosphate = xanthine + 5-phospho-alpha-D-ribose 1-diphosphate [RHEA:10800]

Pathway: GMP biosynthesis via salvage pathway (purine metabolism) in Neoasaia chiangmaiensis.
